Purine salvage in Anabaena cylindrica PCC 7122

Genome GCF_000317695.1 (Cyanobacteriota); 3 of 5 orthologous groups present.

- XapA, Purine nucleoside phosphorylase (COG0005; EC 2.4.2.1): ANACY_RS13385 (WP_015214771.1, 290 aa)
- Apt, Adenine/guanine phosphoribosyltransferases (COG0503; EC 2.4.2.7): ANACY_RS27000 (WP_015217412.1, 172 aa)
- Hpt1, Hypoxanthine phosphoribosyltransferase (COG2236; EC  2.4.2.8;EC 2.4.2.22): ANACY_RS15795 (WP_015215220.1, 172 aa)
Not found in this genome: DeoD (COG0813), HptA (COG0634)
